A KEGG organism pathway
Organism: Actinocatenispora thailandica (Prokaryotes > Bacteria > Actinomycetota > Actinocatenispora)
The steps and any description are KEGG's general ones. This genome's genes are matched to them by orthology.

## Genes
  dnaQ (Athai_41960): DNA polymerase III subunit epsilon [K02342; EC 2.7.7.7]
  dnaE1 (Athai_24760): DNA-directed DNA polymerase [K02337; EC 2.7.7.7]
  Athai_66610: hypothetical protein [K02343; EC 2.7.7.7]
  holB (Athai_02460): DNA polymerase III subunit delta' [K02341; EC 2.7.7.7]
  holA (Athai_12820): hypothetical protein [K02340; EC 2.7.7.7]
  dnaN (Athai_63760): DNA polymerase III subunit beta [K02338; EC 2.7.7.7]
  dnaB (Athai_64380): replicative DNA helicase [K02314; EC 5.6.2.3]
  Athai_39960: hypothetical protein [K02316; EC 2.7.7.101]
  ssb (Athai_64270): single-stranded DNA-binding protein [K03111]
  Athai_19170: single-stranded DNA-binding protein [K03111]
  Athai_05240: hypothetical protein [K03469; EC 3.1.26.4]
  Athai_20580: hypothetical protein [K22316; EC 3.1.26.4, 3.1.3.73]
  rnhB (Athai_23010): ribonuclease HII [K03470; EC 3.1.26.4]
  ligA2 (Athai_60750): DNA ligase 2 [K01972; EC 6.5.1.2]
  ligA (Athai_21720): DNA ligase [K01972; EC 6.5.1.2]

This pathway is DNA replication - Actinocatenispora thailandica.
KEGG pathway atl03030
Class: Genetic Information Processing > Replication and repair

A complex network of interacting proteins and enzymes is required for DNA replication. Generally, DNA replication follows a multistep enzymatic pathway. At the DNA replication fork, a DNA helicase (DnaB or MCM complex) precedes the DNA synthetic machinery and unwinds the duplex parental DNA in cooperation with the SSB or RPA. On the leading strand, replication occurs continuously in a 5 to 3 direction, whereas on the lagging strand, DNA replication occurs discontinuously by synthesis and joining of short Okazaki fragments. In prokaryotes, the leading strand replication apparatus consists of a DNA polymerase (pol III core), a sliding clamp (beta), and a clamp loader (gamma delta complex). The DNA primase (DnaG) is needed to form RNA primers. Normally, during replication of the lagging-strand DNA template, an RNA primer is removed either by an RNase H or by the 5 to 3 exonuclease activity of DNA pol I, and the DNA ligase joins the Okazaki fragments. In eukaryotes, three DNA polymerases (alpha, delta, and epsilon) have been identified. DNA primase forms a permanent complex with DNA polymerase alpha. PCNA and RFC function as a clamp and a clamp loader. FEN 1 and RNase H1 remove the RNA from the Okazaki fragments and DNA ligase I joins the DNA.
